A KEGG organism pathway
Organism: Corynebacterium matruchotii (Prokaryotes > Bacteria > Actinomycetota > Corynebacterium)
Projected from a reference pathway through KEGG orthologs, so not all of it need apply to this organism.
Only part of this genome's gene assignments is listed here.

[Reactions]
- Benzoyl phosphate => Benzoate. Benzoyl phosphate + H2O <=> Benzoate + Orthophosphate (R01421, EC 3.6.1.7). Catalysed by acylphosphatase: HBA49_02010.

Name of this pathway: Aminobenzoate degradation - Corynebacterium matruchotii
KEGG pathway cmat00627
Class: Metabolism > Xenobiotics biodegradation and metabolism
